A KEGG organism pathway
Organism: Achromobacter ruhlandii SCCH3:ACH 33-1365
Genes are placed on KEGG's reference pathway by orthology. The organism may not use every step.
Only part of this genome's gene assignments is listed here.

Reactions
Pantetheine 4'-phosphate <=> Dephospho-CoA. ATP + Pantetheine 4'-phosphate <=> Diphosphate + Dephospho-CoA (R03035, EC 2.7.7.3). Catalysed by pantetheine-phosphate adenylyltransferase: coaD (AruCF_4356).
L-Aspartate => beta-Alanine. L-Aspartate <=> beta-Alanine + CO2 (R00489, EC 4.1.1.11). Catalysed by aspartate 1-decarboxylase: AruCF_3725.
(R)-Pantoate + beta-Alanine => Pantothenate. ATP + (R)-Pantoate + beta-Alanine <=> AMP + Diphosphate + Pantothenate (R02473, EC 6.3.2.1). Catalysed by pantoate--beta-alanine ligase: panC (AruCF_0354).
Pyruvate => (S)-2-Acetolactate. (S)-2-Acetolactate + CO2 <=> 2 Pyruvate (R00226, EC 2.2.1.6). Catalysed by acetolactate synthase I/III small subunit: ilvH (AruCF_4968).

The pathway described above: Pantothenate and CoA biosynthesis - Achromobacter ruhlandii SCCH3:ACH 33-1365
KEGG pathway aruh00770
Class: Metabolism > Metabolism of cofactors and vitamins
